# Flavobacterium sp. CLA17

Carbohydrate-active enzymes of this genome, by CAZy family (locus or protein name [GenBank protein]).
Taxonomy ID: 2724135
Lineage: cellular organisms; Bacteria; Pseudomonadati; FCB group; Bacteroidota/Chlorobiota group; Bacteroidota; Flavobacteriia; Flavobacteriales; Flavobacteriaceae; Flavobacterium; unclassified Flavobacterium
Glycoside Hydrolases (GH) in 157 proteins; GlycosylTransferases (GT) in 61 proteins; Polysaccharide Lyases (PL) in 6 proteins; Carbohydrate Esterases (CE) in 10 proteins; Carbohydrate-Binding Modules (CBM) in 40 proteins

GH1 (1): HAV12_006760 [QSB28430.1]
GH2 (12): HAV12_008665 [QSB28791.1]; HAV12_007715 [QSB28610.1]; HAV12_006830 [QSB28443.1]; HAV12_007760 [QSB28618.1]; HAV12_014635 [QSB25608.1]; HAV12_015105 [QSB25697.1]; HAV12_009385 [QSB28926.1]; HAV12_009380 [QSB28925.1]; HAV12_010590 [QSB29158.1]; HAV12_018320 [QSB26314.1]; HAV12_014095 [QSB25504.1]; HAV12_001945 [QSB27526.1]
GH3 (12): HAV12_006850 [QSB28447.1]; HAV12_010670 (BglX) [QSB29355.1]; HAV12_018235 [QSB26300.1]; HAV12_001955 [QSB27528.1]; HAV12_018455 [QSB26339.1]; HAV12_018565 [QSB26358.1]; HAV12_021110 (BglX) [QSB26830.1]; HAV12_006235 (BglX) [QSB29329.1]; HAV12_015140 [QSB25703.1]; HAV12_015735 (BglX) [QSB25820.1]; HAV12_015155 [QSB25706.1]; HAV12_021140 [QSB26836.1]
GH5 (6): HAV12_018365 [QSB26321.1]; HAV12_014105 [QSB25506.1]; HAV12_006260 [QSB28339.1]; HAV12_001960 [QSB27529.1]; HAV12_006320 [QSB28350.1]; HAV12_012355 [QSB25167.1]
GH5+CBM13 (1): HAV12_010770 [QSB29191.1]
GH5+CBM6 (1): HAV12_021135 [QSB26835.1]
GH8 (1): HAV12_010775 [QSB29356.1]
GH10 (2): HAV12_018540 [QSB26354.1]; HAV12_010695 [QSB29177.1]
GH12 (1): HAV12_008735 [QSB28804.1]
GH13 (4): HAV12_015990 [QSB25871.1]; HAV12_021955 [QSB26995.1]; HAV12_021950 [QSB26994.1]; HAV12_018805 [QSB26399.1]
GH13+CBM26 (1): HAV12_000010 [QSB27162.1]
GH16 (2): HAV12_010700 [QSB29178.1]; HAV12_016715 [QSB26012.1]
GH16+CBM102+CBM102+CBM102+CBM108+CBM32 (1): HAV12_009460 [QSB28940.1]
GH18 (3): HAV12_007115 [QSB28498.1]; HAV12_011055 [QSB29245.1]; HAV12_008110 [QSB28685.1]
GH18+CBM6 (1): HAV12_009470 [QSB28942.1]
GH18+GH18 (1): HAV12_008135 (ChiA) [QSB28690.1]
GH20 (3): HAV12_002395 [QSB27614.1]; HAV12_006835 [QSB28444.1]; HAV12_008130 [QSB28689.1]
GH23+CBM50+CBM50 (1): HAV12_001140 [QSB27374.1]
GH24 (1): HAV12_016980 [QSB26061.1]
GH25 (2): HAV12_014450 [QSB25572.1]; HAV12_004440 [QSB28007.1]
GH26 (3): HAV12_011405 [QSB24984.1]; HAV12_006285 [QSB28343.1]; HAV12_006265 [QSB28340.1]
GH27 (2): HAV12_006315 [QSB28349.1]; HAV12_008670 [QSB28792.1]
GH27+CBM51 (1): HAV12_018325 [QSB26315.1]
GH28 (4): HAV12_010605 [QSB29161.1]; HAV12_009255 [QSB28900.1]; HAV12_010610 [QSB29162.1]; HAV12_009300 [QSB28909.1]
GH29 (4): HAV12_006840 [QSB28445.1]; HAV12_018335 [QSB29394.1]; HAV12_008885 [QSB28833.1]; HAV12_018350 [QSB26319.1]
GH29+CBM32 (1): HAV12_006780 [QSB29332.1]
GH30 (5): HAV12_021145 [QSB26837.1]; HAV12_008660 [QSB28790.1]; HAV12_008655 [QSB28789.1]; HAV12_021115 [QSB26831.1]; HAV12_021150 [QSB26838.1]
GH30+CBM13 (1): HAV12_019070 [QSB26447.1]
GH31 (4): HAV12_014815 [QSB25642.1]; HAV12_011515 [QSB25001.1]; HAV12_008890 [QSB28834.1]; HAV12_010710 [QSB29180.1]
GH32 (2): HAV12_010640 [QSB29354.1]; HAV12_010660 [QSB29171.1]
GH33 (1): HAV12_006865 [QSB28450.1]
GH37 (1): HAV12_014690 [QSB25619.1]
GH39 (1): HAV12_001950 [QSB27527.1]
GH43 (11): HAV12_014080 [QSB25501.1]; HAV12_015730 [QSB25819.1]; HAV12_000390 [QSB29292.1]; HAV12_014100 [QSB25505.1]; HAV12_000400 [QSB27233.1]; HAV12_018465 [QSB26341.1]; HAV12_018530 [QSB26352.1]; HAV12_010625 (fragment) [QSB29165.1]; HAV12_014090 [QSB25503.1]; HAV12_000395 [QSB27232.1]; HAV12_000410 [QSB27235.1]
GH43+CBM6 (2): HAV12_018360 [QSB29395.1]; HAV12_018385 [QSB26325.1]
GH43+CBM91 (6): HAV12_001970 [QSB27531.1]; HAV12_018305 [QSB26312.1]; HAV12_018390 [QSB26326.1]; HAV12_018460 [QSB26340.1]; HAV12_018495 [QSB26346.1]; HAV12_009290 [QSB28907.1]
GH43+GH43 (1): HAV12_008680 [QSB28794.1]
GH51 (5): HAV12_010615 [QSB29163.1]; HAV12_018340 [QSB26317.1]; HAV12_000405 [QSB27234.1]; HAV12_008675 [QSB28793.1]; HAV12_000380 [QSB27230.1]
GH53 (2): HAV12_007755 [QSB29336.1]; HAV12_007750 [QSB28617.1]
GH64+CBM13+CBM6 (1): HAV12_009465 [QSB28941.1]
GH65 (1): HAV12_021940 [QSB26992.1]
GH67 (1): HAV12_018555 [QSB26356.1]
GH73+CBM50 (1): HAV12_019035 [QSB26440.1]
GH74 (2): HAV12_008780 [QSB28812.1]; HAV12_018355 [QSB26320.1]
GH87 (1): HAV12_014130 [QSB25510.1]
GH88 (2): HAV12_009390 [QSB28927.1]; HAV12_016825 [QSB26032.1]
GH89 (1): HAV12_010545 [QSB29149.1]
GH92 (7): HAV12_010565 [QSB29153.1]; HAV12_014625 [QSB25606.1]; HAV12_010560 [QSB29152.1]; HAV12_017115 [QSB26088.1]; HAV12_006800 [QSB28437.1]; HAV12_006845 [QSB28446.1]; HAV12_014630 [QSB25607.1]
GH95 (2): HAV12_010620 [QSB29164.1]; HAV12_001975 [QSB27532.1]
GH97 (5): HAV12_018450 [QSB26338.1]; HAV12_021945 [QSB26993.1]; HAV12_018315 [QSB26313.1]; HAV12_009005 [QSB28853.1]; HAV12_006255 [QSB28338.1]
GH99 (1): HAV12_009000 [QSB28852.1]
GH105 (2): HAV12_009280 [QSB28905.1]; HAV12_009285 [QSB28906.1]
GH109 (1): HAV12_008535 [QSB28765.1]
GH115 (1): HAV12_018480 [QSB26343.1]
GH125 (1): HAV12_014620 [QSB25605.1]
GH127 (1): HAV12_000385 [QSB27231.1]
GH128+CBM6 (1): HAV12_008445 [QSB28748.1]
GH130 (4): HAV12_014000 [QSB25485.1]; HAV12_019235 [QSB26477.1]; HAV12_006810 [QSB28439.1]; HAV12_006275 [QSB29331.1]
GH144 (1): HAV12_015740 [QSB25821.1]
GH146 (2): HAV12_018330 [QSB26316.1]; HAV12_018470 [QSB26342.1]
GHnc+CBM6 (1): HAV12_009475 (fragment) [QSB29347.1]
GT2 (25): HAV12_000625 [QSB27278.1]; HAV12_004325 [QSB27985.1]; HAV12_000875 [QSB27326.1]; HAV12_004315 [QSB27983.1]; HAV12_006070 [QSB28303.1]; HAV12_019215 [QSB26473.1]; HAV12_016330 [QSB25936.1]; HAV12_016320 [QSB25934.1]; HAV12_022025 [QSB27009.1]; HAV12_002985 [QSB27729.1]; HAV12_004330 [QSB27986.1]; HAV12_000845 [QSB27320.1]; HAV12_004300 [QSB27980.1]; HAV12_003680 [QSB27859.1]; HAV12_004195 [QSB27960.1]; HAV12_005205 [QSB28152.1]; HAV12_014760 [QSB25632.1]; HAV12_017545 [QSB26172.1]; HAV12_004320 [QSB27984.1]; HAV12_000865 [QSB27324.1]; HAV12_016355 [QSB25941.1]; HAV12_012540 [QSB25204.1]; HAV12_015450 [QSB25763.1]; HAV12_017540 [QSB26171.1]; HAV12_004305 [QSB27981.1]
GT4 (12): HAV12_004405 [QSB28001.1]; HAV12_012810 [QSB25256.1]; HAV12_016340 [QSB25938.1]; HAV12_000855 [QSB27322.1]; HAV12_004805 [QSB28078.1]; HAV12_004400 [QSB28000.1]; HAV12_004345 [QSB27989.1]; HAV12_004410 [QSB28002.1]; HAV12_004225 [QSB27966.1]; HAV12_009060 [QSB28864.1]; HAV12_007985 (BshA) [QSB28661.1]; HAV12_004395 [QSB27999.1]
GT5 (2): HAV12_001715 (fragment) [QSB27485.1]; HAV12_011500 [QSB24998.1]
GT9 (2): HAV12_016325 [QSB25935.1]; HAV12_000805 (fragment) [QSB27313.1]
GT19 (1): HAV12_021800 (LpxB) [QSB26967.1]
GT28 (1): HAV12_019850 (MurG) [QSB26590.1]
GT30 (1): HAV12_020270 [QSB26671.1]
GT51 (4): HAV12_001690 [QSB27480.1]; HAV12_002565 (MtgA) [QSB27646.1]; HAV12_001405 [QSB27424.1]; HAV12_021300 (PbpC) [QSB26868.1]
GT119 (2): HAV12_021685 [QSB26944.1]; HAV12_019855 [QSB26591.1]
GT121 (1): HAV12_000870 [QSB27325.1]
GTnc (10): HAV12_004365 [QSB27993.1]; HAV12_017560 [QSB26175.1]; HAV12_004790 [QSB28075.1]; HAV12_016760 [QSB26020.1]; HAV12_017555 [QSB26174.1]; HAV12_004335 [QSB27987.1]; HAV12_021225 [QSB26853.1]; HAV12_004340 [QSB27988.1]; HAV12_003055 [QSB27743.1]; HAV12_004210 [QSB27963.1]
PL1 (1): HAV12_016130 [QSB25896.1]
PL1+CBM77 (1): HAV12_022800 [QSB27152.1]
PL9 (2): HAV12_008465 [QSB28752.1]; HAV12_014155 [QSB25514.1]
PL29 (1): HAV12_009410 [QSB28931.1]
PL36 (1): HAV12_013575 [QSB25402.1]
CE2 (1): HAV12_006225 [QSB28334.1]
CE4 (2): HAV12_000585 [QSB27270.1]; HAV12_020815 [QSB26772.1]
CE8 (1): HAV12_009295 [QSB28908.1]
CE11 (1): HAV12_012465 [QSB25189.1]
CE12 (1): HAV12_009305 [QSB28910.1]
CE14 (2): HAV12_007280 (Bshb1) [QSB28528.1]; HAV12_012840 (Bshb1) [QSB25262.1]
CE20 (2): HAV12_001965 [QSB27530.1]; HAV12_006230 [QSB28335.1]
CBM6 (1): HAV12_009550 [QSB28956.1]
CBM13+CBM6 (1): HAV12_009480 [QSB29348.1]
CBM48+GH13 (1): HAV12_011510 (GlgB) [QSB25000.1]
CBM50 (2): HAV12_008295 [QSB28720.1]; HAV12_004640 [QSB28045.1]
CBM50+CBM50+CBM50 (1): HAV12_018770 [QSB26392.1]
CBM50+CBM50+CBM50+CBM50 (2): HAV12_017005 [QSB26066.1]; HAV12_017010 [QSB26067.1]
CBM98+CBM48+GH13 (1): HAV12_021905 [QSB26985.1]
CBM102 (1): HAV12_016725 [QSB26014.1]
CBM103+GH16 (1): HAV12_016720 [QSB26013.1]
CBMnc (2): HAV12_012805 [QSB25255.1]; HAV12_006815 [QSB28440.1]